Organism: Lotus japonicus
Source: MapMan bin assignment (PLAZA 5.0)

Genes assigned to this bin (1):
- Lj3g0013617

MapMan bin: Protein homeostasis > protein quality control > smallHsp holdase chaperone activities > class-C-IV protein
Identifier: 19.1.8.4
Parent bin: Protein homeostasis > protein quality control > smallHsp holdase chaperone activities
